Ngf
Organism: Mus musculus (translated from human by orthology)
Modification: phosphorylation
Evidence: text mining, prediction, high-throughput screens or automatic expansion of pathway diagrams; not curated as such by hand; the effect may be indirect
Protein name: Beta-nerve growth factor

Proteins and sites reported downstream:
Akt1s1: Thr247 [REACH, Sparser; PMID 21906675]
App: Thr668 [REACH; PMID 28632177]; Thr743 [REACH; PMID 28632177]
Gsk3b: Tyr216 [REACH; PMID 11738041]
Itpr1: Ser1755 [REACH; PMID 29789638]; Ser1764 [REACH; PMID 29789638]
Lrp6: Ser1490 [REACH; PMID 30988299]; Thr1493 [REACH; PMID 30988299]
Map2k1: Thr292 [REACH; PMID 8137910]
Msn: Thr558 [REACH, Sparser; PMID 20307615]
Nfkbia: Ser32 [Sparser; PMID 11266466]
Ntrk1: Tyr499 [REACH, Sparser; PMID 12067229, 17409494, 19126759, 23772401, 25611061, 27229480, 28090201, 29325876, 31871542]; Tyr683 [REACH; PMID 30808933]
Pa2g4: Ser360 [REACH, Sparser; PMID 21145366]
Rasgrf1: Ser916 [REACH; PMID 30582008]
Stat3: Tyr704 [REACH; PMID 20209132]; Tyr705 [REACH; PMID 20209132]; Ser727 [REACH, Sparser; PMID 20209132, 23831387, 27050520]
Th: Ser31 [Sparser; PMID 26739108]; Ser62 [Sparser; PMID 26739108]